CTP biosynthesis via de novo pathway in Fusarium coffeatum

Class: Pyrimidine metabolism. Proteins placed by automatic annotation (unreviewed entries).

Sub-pathway: CTP from UDP
Step 2 of 2: CTP synthase (glutamine hydrolyzing) (EC 6.3.4.2). Genes: FIESC28_05646 (A0A366RQ13)
  UTP + L-glutamine + ATP + H2O = CTP + L-glutamate + ADP + phosphate + 2 H(+) [RHEA:26426]
